A KEGG organism pathway
Organism: Streptomyces solicamelliae (Prokaryotes > Bacteria > Actinomycetota > Streptomyces)
Projected from a reference pathway through KEGG orthologs, so not all of it need apply to this organism.

## Genes
secD (ABZO31_05065): (GenBank) protein translocase subunit SecD [K03072]
secD (ABZO31_32320): (GenBank) protein translocase subunit SecD [K12257]
secF (ABZO31_05060): (GenBank) protein translocase subunit SecF [K03074]
secE (ABZO31_19630): (GenBank) preprotein translocase subunit SecE [K03073]
secG (ABZO31_07265): (GenBank) preprotein translocase subunit SecG [K03075]
secY (ABZO31_19810): (GenBank) preprotein translocase subunit SecY [K03076]
ABZO31_28655: hypothetical protein [K03076]
yajC (ABZO31_05070): (GenBank) preprotein translocase subunit YajC [K03210]
ABZO31_12045: YidC/Oxa1 family membrane protein insertase [K03217]
yidC (ABZO31_16665): (GenBank) membrane protein insertase YidC [K03217]
secA (ABZO31_12565): (GenBank) preprotein translocase subunit SecA [K03070; EC 7.4.2.8]
ftsY (ABZO31_24250): (GenBank) signal recognition particle-docking protein FtsY [K03110]
ffh (ABZO31_24280): (GenBank) signal recognition particle protein [K03106; EC 3.6.5.4]
tatA (ABZO31_05665): (GenBank) Sec-independent protein translocase subunit TatA [K03116]
ABZO31_22075: sec-independent translocase [K03117]
tatC (ABZO31_05660): (GenBank) twin-arginine translocase subunit TatC [K03118]

This pathway is Bacterial secretion system - Streptomyces solicamelliae.
KEGG pathway ssoc03070
Class: Environmental Information Processing > Membrane transport

Gram-negative bacteria secrete a wide range of proteins whose functions include biogenesis of organelles, such as pilli and flagella, nutrient acquisition, virulence, and efflux of drugs and other toxins. Six distinct secretion systems have been shown to mediate protein export through the inner and outer membranes of Gram-negative bacteria. These pathways are highly conserved throughout the Gram-negative bacterial species. In Gram-positive bacteria, secreted proteins are commonly translocated across the single membrane by the Sec pathway or the two-arginine (Tat) pathway.
